NADH dehydrogenase in Candidatus Chromulinivorax destructor SeV1

Genome GCF_003366055.1 (Other_Bacteria); 1 of 15 orthologous groups present.

- NuoL, Membrane H+-translocase/NADH:ubiquinone oxidoreductase subunit 5 (chain L)/Multisubunit Na+/H+ antiporter, MnhA subunit (COG1009; EC 7.1.1.2): C0J27_RS04180 (WP_252120566.1, 401 aa)
Not found in this genome: NuoB (COG0377), NuoD (COG0649), NuoK (COG0713), NuoA (COG0838), NuoJ (COG0839), NuoC (COG0852), NuoH (COG1005), NuoN (COG1007), NuoM (COG1008), NuoG (COG1034), NuoI (COG1143), NuoF (COG1894), NuoE (COG1905), NDUFA12 (COG3761)
